Organism: Alcanivorax nanhaiticus. Proteins placed by automatic annotation (unreviewed entries).

Sub-pathway: dUMP from dCTP (dUTP route)
Step 1 of 2: dCTP deaminase (EC 3.5.4.13). Genes: dcd (Y5S_00103, A0A095SP30)
  dCTP + H2O + H(+) = dUTP + NH4(+) [RHEA:22680]
Step 2 of 2: dUTP diphosphatase (EC 3.6.1.23). Genes: dut (Y5S_02001, A0A095UQ43)
  dUTP + H2O = dUMP + diphosphate + H(+) [RHEA:10248]

Pathway: dUMP biosynthesis (pyrimidine metabolism) in Alcanivorax nanhaiticus.
